Methane metabolism - Oleiphilus messinensis
KEGG pathway ome00680
Organism: Oleiphilus messinensis (Prokaryotes > Bacteria > other Gammaproteobacteria > Oleiphilus)
The steps and any description are KEGG's general ones. This genome's genes are matched to them by orthology.
Class: Metabolism > Energy metabolism

Methane is metabolized principally by methanotrophs and methanogens in the global carbon cycle. Methanotrophs consume methane as the only source of carbon, while methanogens produce methane as a metabolic byproduct. Methylotrophs, which are microorganisms that can obtain energy for growth by oxidizing one-carbon compounds, such as methanol and methane, are situated between methanotrophs and methanogens. Methanogens can obtain energy for growth by converting a limited number of substrates to methane under anaerobic conditions. Three types of methanogenic pathways are known: CO2 to methane, methanol to methane, and acetate to methane. Methanogens use 2-mercaptoethanesulfonate (CoM; coenzyme M) as the terminal methyl carrier in methanogenesis and have four enzymes for CoM biosynthesis. Coenzyme B-Coenzyme M heterodisulfide reductase (Hdr), requiring for the final reaction steps of methanogenic pathway, is divided into two types: cytoplasmic HdrABC in most methanogens and membrane-bound HdrED in Methanosarcina species. In methanotrophs and methyltrophs methane is oxidized to form formaldehyde, which is at the diverging point for further oxidation to CO2 for energy source and assimilation for biosynthesis. There are three pathways that convert formaldehyde to C2 or C3 compounds: serine pathway, ribulose monophosphate pathway, and xylulose monophosphate pathway. The first two pathways are found in prokaryotes and the third is found in yeast. As a special case of methylotrophs, various amines can be used as carbon sources in trimethylamine metabolism.

Serine biosynthesis, glycerate-3P => serine (module M00020, complete in this genome)
Step 1: 3-Phospho-D-glycerate => 3-Phosphonooxypyruvate. 3-Phospho-D-glycerate + NAD+ <=> 3-Phosphonooxypyruvate + NADH + H+ (R01513, EC 1.1.1.95). Catalysed by D-3-phosphoglycerate dehydrogenase / 2-oxoglutarate reductase: OLMES_1753, OLMES_4166.
Step 2: 3-Phosphonooxypyruvate => O-Phospho-L-serine. O-Phospho-L-serine + 2-Oxoglutarate <=> 3-Phosphonooxypyruvate + L-Glutamate (R04173, EC 2.6.1.52). Catalysed by phosphoserine aminotransferase: OLMES_0435.
Step 3: O-Phospho-L-serine => L-Serine. O-Phospho-L-serine + H2O <=> L-Serine + Orthophosphate (R00582, EC 3.1.3.3). Catalysed by phosphoserine phosphatase: OLMES_1811; phosphoserine / homoserine phosphotransferase: OLMES_3317.

Formaldehyde assimilation, serine pathway (module M00346, partly present)
Step 1: Glycine => L-Serine. 5,10-Methylenetetrahydrofolate + Glycine + H2O <=> Tetrahydrofolate + L-Serine (R00945, EC 2.1.2.1). Catalysed by glycine hydroxymethyltransferase: OLMES_0801, OLMES_5032.
Step 2: L-Serine => Hydroxypyruvate. L-Serine + Glyoxylate <=> Hydroxypyruvate + Glycine (R00588, EC 2.6.1.45). Catalysed by alanine-glyoxylate transaminase / serine-glyoxylate transaminase / serine-pyruvate transaminase: OLMES_4753.
Step 3: Hydroxypyruvate => D-Glycerate. D-Glycerate + NAD+ <=> Hydroxypyruvate + NADH + H+ (R01388, EC 1.1.1.29). Catalysed by glycerate dehydrogenase: OLMES_1697.
Step 4: D-Glycerate => 2-Phospho-D-glycerate. Reaction R08572. No gene is listed for this step.
Step 5: 2-Phospho-D-glycerate <=> Phosphoenolpyruvate. 2-Phospho-D-glycerate <=> Phosphoenolpyruvate + H2O (R00658, EC 4.2.1.11). Catalysed by enolase 1/2/3: OLMES_3645.
Step 6: Phosphoenolpyruvate => Oxaloacetate. Orthophosphate + Oxaloacetate <=> H2O + Phosphoenolpyruvate + CO2 (R00345, EC 4.1.1.31). Catalysed by phosphoenolpyruvate carboxylase: OLMES_1256.
Step 7: Oxaloacetate => (S)-Malate. (S)-Malate + NAD+ <=> Oxaloacetate + NADH + H+ (R00342, EC 1.1.1.37). Catalysed by malate dehydrogenase: OLMES_0200.
Step 8: (S)-Malate => L-Malyl-CoA. Reaction R01256. No gene is listed for this step.
Step 9: L-Malyl-CoA => Glyoxylate. Reaction R00473. No gene is listed for this step.
Step 10: Glyoxylate => Glycine. Reaction R00588 (OLMES_4753), as in step 2 of module M00346.

Formaldehyde assimilation, xylulose monophosphate pathway (module M00344, partly present)
Step 1: Formaldehyde => Glycerone. Reaction R01440. No gene is listed for this step.
Step 2: Glycerone => Glycerone phosphate. Reaction R01011. No gene is listed for this step.
Step 3: Glycerone phosphate <=> D-Fructose 1,6-bisphosphate. D-Fructose 1,6-bisphosphate <=> Glycerone phosphate + D-Glyceraldehyde 3-phosphate (R01068, EC 4.1.2.13). Catalysed by fructose-bisphosphate aldolase, class II: OLMES_1720.
Step 4: D-Fructose 1,6-bisphosphate => D-Fructose 6-phosphate. D-Fructose 1,6-bisphosphate + H2O <=> D-Fructose 6-phosphate + Orthophosphate (R00762, EC 3.1.3.11). Catalysed by fructose-1,6-bisphosphatase I: OLMES_4226.

Further reactions
  Acetate <=> Acetyl phosphate. ATP + Acetate <=> ADP + Acetyl phosphate (R00315, EC 2.7.2.1). Catalysed by acetate kinase: OLMES_0168.
  Acetyl phosphate <=> Acetyl-CoA. Acetyl-CoA + Orthophosphate <=> CoA + Acetyl phosphate (R00230, EC 2.3.1.8). Catalysed by phosphate acetyltransferase: OLMES_2492.
  Acetate <=> Acetyl-CoA. ATP + Acetate + CoA <=> AMP + Diphosphate + Acetyl-CoA (R00235, EC 6.2.1.1). Catalysed by acetyl-CoA synthetase: OLMES_4400.
  (2R)-3-Sulfolactate => 3-Sulfopyruvate. (2R)-3-Sulfolactate + NAD+ <=> 3-Sulfopyruvate + NADH + H+ (R07136, EC 1.1.1.37). Catalysed by malate dehydrogenase: OLMES_0200.
  D-Fructose 6-phosphate => D-Fructose 1,6-bisphosphate. ATP + D-Fructose 6-phosphate <=> ADP + D-Fructose 1,6-bisphosphate (R00756, EC 2.7.1.11). Catalysed by ATP-dependent phosphofructokinase / diphosphate-dependent phosphofructokinase: OLMES_4094.
  L-Serine => 5,10-Methylenetetrahydromethanopterin. L-Serine + 5,6,7,8-Tetrahydromethanopterin <=> 5,10-Methylenetetrahydromethanopterin + Glycine + H2O (R09099, EC 2.1.2.1). Catalysed by glycine hydroxymethyltransferase: OLMES_0801, OLMES_5032.
  2-Phospho-D-glycerate <=> 3-Phospho-D-glycerate (R01518, EC 5.4.2.11, 5.4.2.12). Catalysed by 2,3-bisphosphoglycerate-dependent phosphoglycerate mutase: OLMES_4799; 2,3-bisphosphoglycerate-independent phosphoglycerate mutase: OLMES_1619.
  Pyruvate => Phosphoenolpyruvate. ATP + Pyruvate + H2O <=> AMP + Phosphoenolpyruvate + Orthophosphate (R00199, EC 2.7.9.2). Catalysed by pyruvate, water dikinase: OLMES_2201.
  S-(Hydroxymethyl)glutathione => S-Formylglutathione. S-(Hydroxymethyl)glutathione + NAD+ <=> S-Formylglutathione + NADH + H+ (R06983, EC 1.1.1.284). Catalysed by S-(hydroxymethyl)glutathione dehydrogenase / alcohol dehydrogenase: OLMES_0642, OLMES_2776.
  S-Formylglutathione => Formate. S-Formylglutathione + H2O <=> Formate + Glutathione (R00527, EC 3.1.2.12). Catalysed by S-formylglutathione hydrolase: OLMES_0643, OLMES_2779.

Modules complete in this genome
  Serine biosynthesis, glycerate-3P => serine (M00020)
